NAD(+) biosynthesis in Mesorhizobium sanjuanii

Class: Cofactor biosynthesis. Proteins placed by automatic annotation (unreviewed entries).

Sub-pathway: iminoaspartate from L-aspartate (oxidase route)
Step 1 of 1: L-aspartate oxidase (EC 1.4.3.16). Genes: CN311_27015 (A0A2A6F996)
  L-aspartate + O2 = iminosuccinate + H2O2 [RHEA:25876]

Sub-pathway: nicotinate D-ribonucleotide from nicotinate
Step 1 of 1: nicotinate phosphoribosyltransferase (EC 6.3.4.21). Genes: pncB (CN311_02225, A0A2A6FM83)
  5-phospho-alpha-D-ribose 1-diphosphate + nicotinate + ATP + H2O = nicotinate beta-D-ribonucleotide + ADP + phosphate + diphosphate [RHEA:36163]

Sub-pathway: quinolinate from iminoaspartate
Step 1 of 1: quinolinate synthase (EC 2.5.1.72). Genes: nadA (CN311_27010, A0A2A6F7T7)
  iminosuccinate + dihydroxyacetone phosphate = quinolinate + phosphate + 2 H2O + H(+) [RHEA:25888]

Sub-pathway: nicotinate D-ribonucleotide from quinolinate
Step 1 of 1: nicotinate-nucleotide diphosphorylase (carboxylating) (EC 2.4.2.19). Genes: CN311_27020 (A0A2A6F7V7)
  nicotinate beta-D-ribonucleotide + CO2 + diphosphate = quinolinate + 5-phospho-alpha-D-ribose 1-diphosphate + 2 H(+) [RHEA:12733]

Sub-pathway: deamido-NAD(+) from nicotinate D-ribonucleotide
Step 1 of 1: nicotinate-nucleotide adenylyltransferase (EC 2.7.7.18). Genes: nadD (CN311_25795, A0A2A6F971)
  nicotinate beta-D-ribonucleotide + ATP + H(+) = deamido-NAD(+) + diphosphate [RHEA:22860]

Sub-pathway: NAD(+) from deamido-NAD(+) (L-Gln route)
Step 1 of 1: NAD(+) synthase (glutamine-hydrolyzing) (EC 6.3.5.1). Genes: nadE (CN311_29590, A0A2A6F6V1)
  deamido-NAD(+) + L-glutamine + ATP + H2O = L-glutamate + AMP + diphosphate + NAD(+) + H(+) [RHEA:24384]

Sub-pathway: NAD(+) from deamido-NAD(+) (ammonia route)
Step 1 of 1: NAD(+) synthase (EC 6.3.1.5). Genes: nadE (CN311_25405, A0A2A6F8Z1), nadE (CN311_07255, A0A2A6FJ56)
  deamido-NAD(+) + NH4(+) + ATP = AMP + diphosphate + NAD(+) + H(+) [RHEA:21188]
